A KEGG organism pathway
Organism: Paracidovorax citrulli (Prokaryotes > Bacteria > Betaproteobacteria > Paracidovorax)
Derived from the reference map by orthology, which does not show that the pathway is active here.

## Reaction sequence 1 (genes listed for only part of it)
(1) D-Erythrose 4-phosphate <=> 4-Phospho-D-erythronate. Reaction R01825. No gene is listed for this step.
(2) 4-Phospho-D-erythronate <=> 2-Oxo-3-hydroxy-4-phosphobutanoate. Reaction R04210. No gene is listed for this step.
(3) 2-Oxo-3-hydroxy-4-phosphobutanoate <=> O-Phospho-4-hydroxy-L-threonine. O-Phospho-4-hydroxy-L-threonine + 2-Oxoglutarate <=> 2-Oxo-3-hydroxy-4-phosphobutanoate + L-Glutamate (R05085, EC 2.6.1.52). Catalysed by phosphoserine aminotransferase: Aave_3281.
(4) O-Phospho-4-hydroxy-L-threonine => 2-Amino-3-oxo-4-phosphonooxybutyrate. O-Phospho-4-hydroxy-L-threonine + NAD+ <=> 2-Amino-3-oxo-4-phosphonooxybutyrate + NADH + H+ (R05681, EC 1.1.1.262). Catalysed by 4-hydroxythreonine-4-phosphate dehydrogenase: Aave_3698.
(5) 2-Amino-3-oxo-4-phosphonooxybutyrate => 3-Amino-2-oxopropyl phosphate. 2-Amino-3-oxo-4-phosphonooxybutyrate <=> 3-Amino-2-oxopropyl phosphate + CO2 (R07406, EC 1.1.1.262). Catalysed by 4-hydroxythreonine-4-phosphate dehydrogenase: Aave_3698.
(6) 3-Amino-2-oxopropyl phosphate => Pyridoxine phosphate. 3-Amino-2-oxopropyl phosphate + 1-Deoxy-D-xylulose 5-phosphate <=> Pyridoxine phosphate + Orthophosphate + 2 H2O (R05838, EC 2.6.99.2). Catalysed by pyridoxine 5-phosphate synthase: Aave_1199.
(7) Pyridoxine phosphate => Pyridoxal phosphate. Pyridoxine phosphate + Oxygen <=> Hydrogen peroxide + Pyridoxal phosphate (R00278, EC 1.4.3.5). Catalysed by pyridoxamine 5'-phosphate oxidase: Aave_2803.

## Further reactions
* O-Phospho-4-hydroxy-L-threonine => 4-Hydroxy-L-threonine. O-Phospho-4-hydroxy-L-threonine + H2O <=> 4-Hydroxy-L-threonine + Orthophosphate (R05086, EC 4.2.3.1). Catalysed by threonine synthase: Aave_0152, Aave_1239.
* Pyridoxal => Pyridoxal phosphate. ATP + Pyridoxal <=> ADP + Pyridoxal phosphate (R00174, EC 2.7.1.35). Catalysed by pyridoxine kinase: Aave_1345.
* Pyridoxine <=> Pyridoxal. Pyridoxine + Oxygen <=> Pyridoxal + Hydrogen peroxide (R01711, EC 1.4.3.5). Catalysed by pyridoxamine 5'-phosphate oxidase: Aave_2803.
* Pyridoxine => Pyridoxine phosphate. ATP + Pyridoxine <=> ADP + Pyridoxine phosphate (R01909, EC 2.7.1.35). Catalysed by pyridoxine kinase: Aave_1345.
* Pyridoxamine phosphate => Pyridoxal phosphate. Pyridoxamine phosphate + H2O + Oxygen <=> Pyridoxal phosphate + Ammonia + Hydrogen peroxide (R00277, EC 1.4.3.5). Catalysed by pyridoxamine 5'-phosphate oxidase: Aave_2803.
* Pyridoxamine <=> Pyridoxal. Pyridoxamine + H2O + Oxygen <=> Pyridoxal + Ammonia + Hydrogen peroxide (R01710, EC 1.4.3.5). Catalysed by pyridoxamine 5'-phosphate oxidase: Aave_2803.
* Pyridoxamine => Pyridoxamine phosphate. ATP + Pyridoxamine <=> ADP + Pyridoxamine phosphate (R02493, EC 2.7.1.35). Catalysed by pyridoxine kinase: Aave_1345.

The pathway described above: Vitamin B6 metabolism - Paracidovorax citrulli
KEGG pathway aav00750
Class: Metabolism > Metabolism of cofactors and vitamins
